Fluorobenzoate degradation - Acuticoccus sp. I52.16.1
KEGG pathway acut00364
Organism: Acuticoccus sp. I52.16.1 (Prokaryotes > Bacteria > Alphaproteobacteria > Acuticoccus)
Projected from a reference pathway through KEGG orthologs, so not all of it need apply to this organism.
Class: Metabolism > Xenobiotics biodegradation and metabolism

## Reactions
  Bromoxynil => 3,5-Dibromo-4-hydroxybenzamide. Bromoxynil + H2O <=> 3,5-Dibromo-4-hydroxybenzamide (R07780, EC 4.2.1.84). Catalysed by nitrile hydratase subunit alpha: nthA (MRB58_08850); nitrile hydratase subunit beta: nthB (MRB58_08855).
  5-Fluoromuconolactone => 2-Maleylacetate. 5-Fluoromuconolactone + H2O <=> 2-Maleylacetate + Hydrofluoric acid (R08120, EC 3.1.1.45). Catalysed by carboxymethylenebutenolidase: MRB58_06560.
  4-Fluoromuconolactone => 2-Maleylacetate. 4-Fluoromuconolactone + H2O <=> 2-Maleylacetate + Hydrofluoric acid (R08121, EC 3.1.1.45). Catalysed by carboxymethylenebutenolidase: MRB58_06560.
